A KEGG organism pathway
Organism: Bacillus kandeliae (Prokaryotes > Bacteria > Bacilli > Bacillus)
The steps and any description are KEGG's general ones. This genome's genes are matched to them by orthology.
Only part of this genome's gene assignments is listed here.

Genes
metH (WDJ61_03915): 5-methyltetrahydrofolate--homocysteine methyltransferase [K00548; EC 2.1.1.13]
glyA (WDJ61_17275): glycine hydroxymethyltransferase [K00600; EC 2.1.2.1]

This pathway is Folate transport and metabolism - Bacillus kandeliae.
KEGG pathway bkn04981
Class: Organismal Systems > Digestive system
